One subsystem of EMBL GEMs Chryseobacterium daeguense DSM 19388, a genome-scale metabolic model of Chryseobacterium daeguense DSM 19388: 3 reactions and 1 gene.
The model file names no subsystems; reactions are grouped by the subsystem or pathway that their identifiers have in BiGG, VMH, KEGG or MetaCyc, so a group may be only a fragment of its pathway.

1. Quinon:iron(III) oxidoreductase
   2 Fe3+ [extracellular space] + Ubiquinol [cytosol] -> 2 Fe2+ [extracellular space] + 2 H+ [extracellular space] + Ubiquinone [cytosol]

2. Ferredoxin NADPH linked hydrogenase
   2 H2 + NADP+ + Ferredoxin (oxidized form 4:2) <-> 3 H+ + NADPH + Ferredoxin (reduced form 4:2)  (cytosol)

3. NADH dehydrogenase
   3 H+ [cytosol] + NADH [cytosol] + Ubiquinone [cytosol] -> NAD+ [cytosol] + 2 H+ [extracellular space] + Ubiquinol [cytosol]
   Genes: WP_027380117.1

Subsystem: Energy Metabolism